Do012744.1 targets
Dichanthelium oligosanthes, PlantRegMap

Method: promoter motif matches that lie in conserved elements or pass the FunTFBS conservation filter

Targets with a functional binding site (FunTFBS) (9):
Do020945.1, Do025524.1, Do025355.1, Do008503.1, Do027014.1, Do023838.1, Do019249.1, Do004045.1, Do010900.1

Targets with a motif in a conserved element (24):
Do000823.1, Do001068.1, Do002107.1, Do002664.1, Do004306.1, Do005201.1, Do006249.1, Do006256.1, Do006456.1, Do007598.1, Do008957.1, Do009003.1, Do009078.1, Do011707.1, Do011737.1, Do011775.1, Do013252.1, Do014405.1, Do016554.1, Do016588.1, Do019011.1, Do020977.1, Do022161.1, Do023398.1
